AMP biosynthesis via de novo pathway in Parendozoicomonas haliclonae

Class: Purine metabolism. Proteins placed by automatic annotation (unreviewed entries).

Sub-pathway: AMP from IMP
Step 1 of 2: adenylosuccinate synthase (EC 6.3.4.4). Genes: purA (EHSB41UT_02651, A0A1X7ALD0)
  IMP + L-aspartate + GTP = N(6)-(1,2-dicarboxyethyl)-AMP + GDP + phosphate + 2 H(+) [RHEA:15753]
Step 2 of 2: adenylosuccinate lyase (EC 4.3.2.2). Genes: purB (EHSB41UT_02601, A0A1X7ALD3)
  (2S)-2-[5-amino-1-(5-phospho-beta-D-ribosyl)imidazole-4-carboxamido]succinate = 5-amino-1-(5-phospho-beta-D-ribosyl)imidazole-4-carboxamide + fumarate [RHEA:23920]
  N(6)-(1,2-dicarboxyethyl)-AMP = fumarate + AMP [RHEA:16853]
